Organism: Dioscorea dumetorum
Source: MapMan bin assignment (PLAZA 5.0)

Nuclear-encoded organellar (3):
DDU049G0055, DDU170G0046, DDU430G0006

Plastid-encoded (PEP) complex (50):
DDU407G0026, DDU556G0959, DDU171G0026, DDU197G0006, DDU695G0012, DDU914G0232, DDU272G0404, DDU333G0005, DDU584G0012, DDU148G0003, DDU747G0013, DDU049G0095, DDU767G0010, DDU571G0005, DDU506G0264, DDU613G0595, DDU758G0014, DDU411G0010, DDU251G0001, DDU309G0004, DDU581G0009, DDU612G0045, DDU602G0016, DDU556G0503, DDU506G0336,
DDU689G0410, DDU256G0721, DDU314G0268, DDU463G0002, DDU250G0016, DDU747G0011, DDU413G0011, DDU879G0103, DDU125G0024, DDU646G0003, DDU643G0061, DDU613G0192, DDU643G0033, DDU407G0679, DDU886G0004, DDU469G0034, DDU612G0072, DDU693G0660, DDU436G0023, DDU125G0041, DDU407G0414, DDU550G0470, DDU643G0142, DDU869G0022, DDU643G0102

MapMan bin: RNA biosynthesis > organelle machinery > RNA polymerase activities
Identifier: 15.6.1
Parent bin: RNA biosynthesis > organelle machinery
Child terms with annotated genes: RNA biosynthesis > organelle machinery > RNA polymerase activities > nuclear-encoded organellar RNA polymerase (NEP) (3); RNA biosynthesis > organelle machinery > RNA polymerase activities > plastid-encoded RNA polymerase (PEP) complex (50)
